Organism: Methanonatronarchaeum thermophilum. Proteins placed by automatic annotation (unreviewed entries).

Member: 5-amino-6-(D-ribitylamino)uracil--L-tyrosine 4-hydroxyphenyl transferase (EC 2.5.1.147). Genes: AMET1_1020 (A0A1Y3G9L1)
  5-amino-6-(D-ribitylamino)uracil + L-tyrosine + S-adenosyl-L-methionine = 5-amino-5-(4-hydroxybenzyl)-6-(D-ribitylimino)-5,6-dihydrouracil + 2-iminoacetate + 5'-deoxyadenosine + L-methionine + H(+) [RHEA:55200]
Member: 7,8-didemethyl-8-hydroxy-5-deazariboflavin synthase (EC 4.3.1.32). Genes: cofG (AMET1_1021, A0A1Y3G9P2)
  5-amino-5-(4-hydroxybenzyl)-6-(D-ribitylimino)-5,6-dihydrouracil + S-adenosyl-L-methionine = 7,8-didemethyl-8-hydroxy-5-deazariboflavin + 5'-deoxyadenosine + L-methionine + NH4(+) + H(+) [RHEA:55204]

Pathway: coenzyme F0 biosynthesis (cofactor biosynthesis) in Methanonatronarchaeum thermophilum.
